# Chromatin organisation > nucleosome remodeling > SWI/SNF chromatin remodeling complexes > BAF-type modules > component BCL7B

Organism: Oryza sativa Japonica Group
Source: MapMan bin assignment (MapMan store resource 541)

Genes assigned to this bin (2):
- LOC9269071 (uncharacterized LOC9269071)
- LOC4346620 (uncharacterized LOC4346620)

Identifier: 12.4.1.2.3
Parent bin: Chromatin organisation > nucleosome remodeling > SWI/SNF chromatin remodeling complexes > BAF-type modules
